Nucleotide Metabolism in Starkeya novella DSM 506
Subsystem of EMBL GEMs Starkeya novella DSM 506, a genome-scale metabolic model of Starkeya novella DSM 506. It holds 3 reactions and 3 genes.
The model file names no subsystems; reactions are grouped by the subsystem or pathway that their identifiers have in BiGG, VMH, KEGG or MetaCyc, so a group may be only a fragment of its pathway.

1. Adenylate kinase (Inorganic triphosphate), EC 2.7.4.3
   AMP + Inorganic triphosphate <-> ADP + Diphosphate  (cytosol)
   Genes: WP_013166283.1

2. CTP synthase  NH3, EC 6.3.4.2
   ATP + Ammonium + UTP -> ADP + CTP + 2 H+ + Phosphate  (cytosol)
   Genes: WP_013166618.1

3. 5-Methylcytosine aminohydrolase, EC 3.5.4.1
   H+ + H2O + 5-Methylcytosine <-> Ammonium + Thymine  (cytosol)
   Genes: WP_049785848.1